Organism: Galdieria sulphuraria
Source: MapMan bin assignment (Mercator4 X4, Ensembl Plants 39)

Cyclic pyranopterin monophosphate synthase (1):
- Gasu_49990 (molybdenum cofactor biosynthesis protein A)

Accessory protein (1):
Gasu_59400

MapMan bin: Coenzyme metabolism > molybdenum cofactor synthesis > precursor Z synthesis
Identifier: 7.1.1
Parent bin: Coenzyme metabolism > molybdenum cofactor synthesis
Child terms with annotated genes: Coenzyme metabolism > molybdenum cofactor synthesis > precursor Z synthesis > cyclic pyranopterin monophosphate synthase (CNX2) (1); Coenzyme metabolism > molybdenum cofactor synthesis > precursor Z synthesis > accessory protein (CNX3) (1)
